Threonine biosynthesis in Methanolinea sp.

Genome GCA_016699325.1 (Euryarchaeota); 1 of 3 orthologous groups present.

- ThrC, Threonine synthase (COG0498; EC 4.2.3.1): IPI71_03060 (QQR71502.1, 402 aa)
Not found in this genome: ThrB (COG0083), SrkA (COG2334)
